# Vesicle trafficking > exocytic trafficking > exocytosis regulation

Organism: Digitaria exilis
Source: MapMan bin assignment (PLAZA 5.0)

Vesicle trafficking > exocytic trafficking > exocytosis regulation > Exocyst-associated SCD complex (4):
- Dexi8B01G0009750
- Dexi5B01G0018320
- Dexi8A01G0010970
- Dexi5A01G0017940

Vesicle trafficking > exocytic trafficking > exocytosis regulation > regulatory protein (SCAMP) (16):
- Dexi1A01G0024130
- Dexi1B01G0023170
- Dexi2A01G0030300
- Dexi2B01G0029320
- Dexi3A01G0019610
- Dexi3B01G0020130
- Dexi5A01G0029000
- Dexi5B01G0029240
- Dexi6A01G0004960
- Dexi6B01G0004600
- Dexi7A01G0017520
- Dexi7B01G0018200
- Dexi9A01G0017230
- Dexi9A01G0017240
- Dexi9B01G0016910
- Dexi9B01G0016920

Vesicle trafficking > exocytic trafficking > exocytosis regulation > regulatory protein (NERD1) (2):
- Dexi4B01G0023950
- Dexi4A01G0024760

Identifier: 22.5.2
Parent bin: Vesicle trafficking > exocytic trafficking
Child terms with annotated genes: Vesicle trafficking > exocytic trafficking > exocytosis regulation > Exocyst-associated SCD complex (4); Vesicle trafficking > exocytic trafficking > exocytosis regulation > regulatory protein (SCAMP) (16); Vesicle trafficking > exocytic trafficking > exocytosis regulation > regulatory protein (NERD1) (2)
